Pathway: Arginine and proline metabolism - Leptothermofonsia sichuanensis
KEGG pathway lsk00330
Organism: Leptothermofonsia sichuanensis (Prokaryotes > Bacteria > Cyanobacteriota > Leptothermofonsia)
The steps and any description are KEGG's general ones. This genome's genes are matched to them by orthology.
Class: Metabolism > Amino acid metabolism

[Proline biosynthesis, glutamate => proline (module M00015, complete in this genome)]
1) L-Glutamate => L-Glutamyl 5-phosphate. ATP + L-Glutamate <=> ADP + L-Glutamyl 5-phosphate (R00239, EC 2.7.2.11). Catalysed by glutamate 5-kinase: proB (J5X98_03465).
2) L-Glutamyl 5-phosphate => L-Glutamate 5-semialdehyde. L-Glutamate 5-semialdehyde + Orthophosphate + NADP+ <=> L-Glutamyl 5-phosphate + NADPH + H+ (R03313, EC 1.2.1.41). Catalysed by glutamate-5-semialdehyde dehydrogenase: J5X98_07165, J5X98_20850.
3) L-Glutamate 5-semialdehyde <=> (S)-1-Pyrroline-5-carboxylate. L-Glutamate 5-semialdehyde <=> (S)-1-Pyrroline-5-carboxylate + H2O (R03314). Non-enzymatic.
4) (S)-1-Pyrroline-5-carboxylate <=> L-Proline. L-Proline + NADP+ <=> (S)-1-Pyrroline-5-carboxylate + NADPH + H+ (R01251, EC 1.5.1.2). Catalysed by pyrroline-5-carboxylate reductase: proC (J5X98_06450).

[Proline degradation, proline => glutamate (module M00970, complete in this genome)]
1) L-Proline => (S)-1-Pyrroline-5-carboxylate. L-Proline + Quinone <=> (S)-1-Pyrroline-5-carboxylate + Hydroquinone (R01253, EC 1.5.5.2). Catalysed by RHH-type transcriptional regulator, proline utilization regulon repressor / proline dehydrogenase / delta 1-pyrroline-5-carboxylate dehydrogenase: pruA (J5X98_18415).
2) (S)-1-Pyrroline-5-carboxylate <=> L-Glutamate 5-semialdehyde. L-Glutamate 5-semialdehyde <=> (S)-1-Pyrroline-5-carboxylate + H2O (R03314). Non-enzymatic.
3) L-Glutamate 5-semialdehyde => L-Glutamate. L-Glutamate 5-semialdehyde + NADP+ + H2O <=> L-Glutamate + NADPH + H+ (R13148, EC 1.2.1.88). Catalysed by RHH-type transcriptional regulator, proline utilization regulon repressor / proline dehydrogenase / delta 1-pyrroline-5-carboxylate dehydrogenase: pruA.

[Polyamine biosynthesis, arginine => agmatine => putrescine => spermidine (module M00133, partly present)]
1) L-Arginine => Agmatine. L-Arginine <=> Agmatine + CO2 (R00566, EC 4.1.1.19). Catalysed by arginine decarboxylase: speA (J5X98_14110).
2) Agmatine => Putrescine. Agmatine + H2O <=> Putrescine + Urea (R01157, EC 3.5.3.11). Catalysed by agmatinase: speB (J5X98_09740), J5X98_13705.
3) New starting compound: S-Adenosyl-L-methionine => S-Adenosylmethioninamine. Reaction R00178. No gene is listed for this step.
4) S-Adenosylmethioninamine + Putrescine => Spermidine. Reaction R01920. No gene is listed for this step.

[Further reactions]
(S)-1-Pyrroline-5-carboxylate <=> L-Proline. L-Proline + NAD+ <=> (S)-1-Pyrroline-5-carboxylate + NADH + H+ (R01248, EC 1.5.1.2). Catalysed by pyrroline-5-carboxylate reductase: proC.
L-Arginine => L-Ornithine. L-Arginine + 2 H2O <=> L-Ornithine + CO2 + 2 Ammonia (R13308, EC 3.5.3.27). Catalysed by arginine dihydrolase / ornithine cyclodeaminase: J5X98_14995.
4-Guanidinobutanamide => 4-Guanidinobutanoate. 4-Guanidinobutanamide + H2O <=> 4-Guanidinobutanoate + Ammonia (R03180, EC 3.5.1.4). Catalysed by amidase: J5X98_06220.
N1-(3-Aminopropyl)agmatine => Urea + Spermidine. N1-(3-Aminopropyl)agmatine + H2O <=> Spermidine + Urea (R10347, EC 3.5.3.24). Catalysed by N1-aminopropylagmatine ureohydrolase: speB.
Creatinine <=> Creatine. Creatinine + H2O <=> Creatine (R01884, EC 3.5.2.10). Catalysed by creatinine amidohydrolase: J5X98_19520.
Creatinine => N-Methylhydantoin. Creatinine + H2O <=> N-Methylhydantoin + Ammonia (R02922, EC 3.5.4.21). Catalysed by cytosine/creatinine deaminase: codA (J5X98_06885), J5X98_10060.
L-Glutamate 5-semialdehyde => L-Glutamate. L-Glutamate 5-semialdehyde + NAD+ + H2O <=> L-Glutamate + NADH + H+ (R00245, EC 1.2.1.88). Catalysed by RHH-type transcriptional regulator, proline utilization regulon repressor / proline dehydrogenase / delta 1-pyrroline-5-carboxylate dehydrogenase: pruA.
(S)-1-Pyrroline-5-carboxylate => L-Glutamate. (S)-1-Pyrroline-5-carboxylate + NAD+ + 2 H2O <=> L-Glutamate + NADH + H+ (R00707, EC 1.2.1.88). Catalysed by RHH-type transcriptional regulator, proline utilization regulon repressor / proline dehydrogenase / delta 1-pyrroline-5-carboxylate dehydrogenase: pruA.
L-1-Pyrroline-3-hydroxy-5-carboxylate => Hydroxyproline. Hydroxyproline + NAD+ <=> L-1-Pyrroline-3-hydroxy-5-carboxylate + NADH + H+ (R03291, EC 1.5.1.2). Catalysed by pyrroline-5-carboxylate reductase: proC.
L-1-Pyrroline-3-hydroxy-5-carboxylate => Hydroxyproline. Hydroxyproline + NADP+ <=> L-1-Pyrroline-3-hydroxy-5-carboxylate + NADPH + H+ (R03293, EC 1.5.1.2). Catalysed by pyrroline-5-carboxylate reductase: proC.
L-4-Hydroxyglutamate semialdehyde => L-erythro-4-Hydroxyglutamate. L-erythro-4-Hydroxyglutamate + NADH + H+ <=> L-4-Hydroxyglutamate semialdehyde + NAD+ + H2O (R05051, EC 1.2.1.88). Catalysed by RHH-type transcriptional regulator, proline utilization regulon repressor / proline dehydrogenase / delta 1-pyrroline-5-carboxylate dehydrogenase: pruA.
L-erythro-4-Hydroxyglutamate => (4R)-4-Hydroxy-2-oxoglutarate. L-erythro-4-Hydroxyglutamate + 2-Oxoglutarate <=> (4R)-4-Hydroxy-2-oxoglutarate + L-Glutamate (R05052, EC 2.6.1.1). Catalysed by aspartate aminotransferase: J5X98_16610.
L-1-Pyrroline-3-hydroxy-5-carboxylate => L-erythro-4-Hydroxyglutamate. L-1-Pyrroline-3-hydroxy-5-carboxylate + NAD+ + 2 H2O <=> L-erythro-4-Hydroxyglutamate + NADH + H+ (R04444, EC 1.2.1.88). Catalysed by RHH-type transcriptional regulator, proline utilization regulon repressor / proline dehydrogenase / delta 1-pyrroline-5-carboxylate dehydrogenase: pruA.
L-1-Pyrroline-3-hydroxy-5-carboxylate => L-erythro-4-Hydroxyglutamate. L-1-Pyrroline-3-hydroxy-5-carboxylate + NADP+ + 2 H2O <=> L-erythro-4-Hydroxyglutamate + NADPH + H+ (R04445, EC 1.2.1.88). Catalysed by RHH-type transcriptional regulator, proline utilization regulon repressor / proline dehydrogenase / delta 1-pyrroline-5-carboxylate dehydrogenase: pruA.
L-Ornithine <=> L-Proline. L-Ornithine <=> L-Proline + Ammonia (R00671, EC 4.3.1.12). Catalysed by arginine dihydrolase / ornithine cyclodeaminase: J5X98_14995.
Peptide => L-Proline. Peptide + H2O <=> L-Proline + Peptide (R00135, EC 3.4.11.5). Catalysed by proline iminopeptidase: J5X98_00895, pip (J5X98_24115).

[Modules complete in this genome]
Proline biosynthesis, glutamate => proline (M00015)
Proline degradation, proline => glutamate (M00970)
